Coenzyme A biosynthesis in Allostigmatella aurantiaca

Class: Cofactor biosynthesis. Proteins placed by automatic annotation (unreviewed entries).

Sub-pathway: CoA from (R)-pantothenate
Step 1 of 5: pantothenate kinase (EC 2.7.1.33). Genes: coaX (SAMN05444354_10230, A0A1H7IWI2), coaA (SAMN05444354_10232, A0A1H7IXL2)
  (R)-pantothenate + ATP = (R)-4'-phosphopantothenate + ADP + H(+) [RHEA:16373]
Step 3 of 5: phosphopantothenoylcysteine decarboxylase (EC 4.1.1.36); phosphopantothenate--cysteine ligase (CTP) (EC 6.3.2.5). Genes: coaBC (SAMN05444354_104174, A0A1H7N0J3)
  N-[(R)-4-phosphopantothenoyl]-L-cysteine + H(+) = (R)-4'-phosphopantetheine + CO2 [RHEA:16793]
  (R)-4'-phosphopantothenate + L-cysteine + CTP = N-[(R)-4-phosphopantothenoyl]-L-cysteine + CMP + diphosphate + H(+) [RHEA:19397]
Step 4 of 5: pantetheine-phosphate adenylyltransferase (EC 2.7.7.3). Genes: coaD (SAMN05444354_11290, A0A1H7W014)
  (R)-4'-phosphopantetheine + ATP + H(+) = 3'-dephospho-CoA + diphosphate [RHEA:19801]
Step 5 of 5: dephospho-CoA kinase (EC 2.7.1.24). Genes: coaE (SAMN05444354_12845, A0A1H8D3P8)
  3'-dephospho-CoA + ATP = ADP + CoA + H(+) [RHEA:18245]
